AGORA2 Enterobacter cloacae ERR2221194: Ascorbate and aldarate metabolism
Organism: Enterobacter cloacae ERR2221194
6 reactions and 4 genes.

1. L-ascorbate 6-phosphate lactonase, EC 3.1.1.-
   L-ascorbate-6-phosphate + H2O → 3-keto-L-gulonate-6-phosphate + H+  (cytosol)
   Genes: ERR2221194.contigs.RAST.CDS.3366

2. galactarate dehydratase, EC 4.2.1.42
   D-Galactarate → 5-Dehydro-4-deoxy-D-glucarate + H2O  (cytosol)
   Genes: ERR2221194.contigs.RAST.CDS.288

3. 5-dehydro-4-deoxyglucarate aldolase, EC 4.1.2.20
   5-Dehydro-4-deoxy-D-glucarate → 2-Hydroxy-3-oxopropanoate + Pyruvate  (cytosol)
   Genes: ERR2221194.contigs.RAST.CDS.286

4. 2-dehydro-3-deoxyglucarate aldolase (EC 4.1.2.20)
   2-Hydroxy-3-oxopropanoate + Pyruvate ⇌ 2-Dehydro-3-deoxy-D-glucarate  (cytosol)
   Genes: ERR2221194.contigs.RAST.CDS.286

5. glucarate dehydratase, EC 4.2.1.40
   D-glucarate(2-) → 5-Dehydro-4-deoxy-D-glucarate + H2O  (cytosol)
   Genes: ERR2221194.contigs.RAST.CDS.635

6. D-glucarate hydro-lyase, EC 4.2.1.40
   D-glucarate(2-) → 2-Dehydro-3-deoxy-D-glucarate + H2O  (cytosol)
   Genes: ERR2221194.contigs.RAST.CDS.635